D-ribose degradation in Botrytis fragariae

Class: Carbohydrate metabolism. Proteins placed by automatic annotation (unreviewed entries).

Sub-pathway: D-ribose 5-phosphate from beta-D-ribopyranose
Step 2 of 2: ribokinase (EC 2.7.1.15). Genes: Bfra_010818 (A0A8H6AL64)
  D-ribose + ATP = D-ribose 5-phosphate + ADP + H(+) [RHEA:13697]
